Multi-process regulation > Programmed Cell Death (PCD) system > regulatory protein (NSL1)
Cucumis sativus, MapMan bin assignment (MapMan store resource 536)

Identifier: 27.2.10
Parent bin: Multi-process regulation > Programmed Cell Death (PCD) system

Genes assigned to this bin (1):
- csav3_1g012540
